Organism: Triplophysa tibetana. Proteins placed by automatic annotation (unreviewed entries).

Sub-pathway: dimethylallyl diphosphate from isopentenyl diphosphate
Step 1 of 1: isopentenyl-diphosphate Delta-isomerase (EC 5.3.3.2). Genes: E1301_Tti000706 (A0A5A9N7L9)
  isopentenyl diphosphate = dimethylallyl diphosphate [RHEA:23284]

Pathway: dimethylallyl diphosphate biosynthesis (isoprenoid biosynthesis) in Triplophysa tibetana.
